Organism: Thermohalobaculum xanthum. Proteins placed by automatic annotation (unreviewed entries).

Member: 3-hydroxyacyl-CoA dehydrogenase (EC 1.1.1.35). Genes: H0I76_12270 (A0A8J7M7Z4)
  a (3S)-3-hydroxyacyl-CoA + NAD(+) = a 3-oxoacyl-CoA + NADH + H(+) [RHEA:22432]

Pathway: fatty acid beta-oxidation (lipid metabolism) in Thermohalobaculum xanthum.
